Organism: Aegilops tauschii
Source: MapMan bin assignment (PLAZA 5.0)

Genes assigned to this bin (2):
- AET6Gv20613200
- AET7Gv20482200

MapMan bin: Protein modification > glycosylation > N-linked glycosylation > complex N-glycan maturation > beta-1,3-galactosyltransferase
Identifier: 18.1.1.6.9
Parent bin: Protein modification > glycosylation > N-linked glycosylation > complex N-glycan maturation
